One subsystem of EMBL GEMs Shewanella algae MARS 14, a genome-scale metabolic model of Shewanella algae MARS 14: 10 reactions and 16 genes.
The model file names no subsystems; reactions are grouped by the subsystem or pathway that their identifiers have in BiGG, VMH, KEGG or MetaCyc, so a group may be only a fragment of its pathway.

1. Fumarase, EC 4.2.1.2
   Fumarate + H2O <=> L-Malate  (cytosol)
   Genes: E1N14_RS11415 [WP_025887332_1] or WP_044735213.1

2. Malate dehydrogenase, EC 1.1.1.37
   L-Malate + Nicotinamide adenine dinucleotide <=> H+ + Nicotinamide adenine dinucleotide - reduced + Oxaloacetate  (cytosol)
   Genes: mdh [WP_025012092_1]

3. Citrate synthase, EC 2.3.3.3
   Acetyl-CoA + H2O + Oxaloacetate => Citrate + Coenzyme A + H+  (cytosol)
   Genes: WP_044734769.1

4. Aconitase, EC 4.2.1.3
   Citrate <=> Isocitrate  (cytosol)
   Genes: WP_044733572.1 or WP_044735130.1

5. Aconitase (half-reaction B, Isocitrate hydro-lyase), EC 4.2.1.3
   Cis-Aconitate + H2O <=> Isocitrate  (cytosol)
   Genes: WP_044733572.1 or WP_044735130.1

6. Isocitrate dehydrogenase (NADP), EC 1.1.1.42
   Isocitrate + Nicotinamide adenine dinucleotide phosphate <=> 2-Oxoglutarate + CO2 + Nicotinamide adenine dinucleotide phosphate - reduced  (cytosol)
   Genes: WP_044734622.1

7. 2-Oxogluterate dehydrogenase, EC 2.3.1.61
   2-Oxoglutarate + Coenzyme A + Nicotinamide adenine dinucleotide => CO2 + Nicotinamide adenine dinucleotide - reduced + Succinyl-CoA  (cytosol)
   Genes: lpdA [WP_025009237_1] and odhB [WP_025011012_1] and sucA [WP_025011013_1]

8. Succinyl-CoA synthetase (ADP-forming), EC 6.2.1.5
   ATP + Coenzyme A + Succinate <=> ADP + Phosphate + Succinyl-CoA  (cytosol)
   Genes: sucD [WP_025011011_1] and sucC [WP_025888715_1]

9. Aconitase (half-reaction A, Citrate hydro-lyase), EC 4.2.1.3
   Citrate <=> Cis-Aconitate + H2O  (cytosol)
   Genes: WP_044733572.1 or WP_044735130.1

10. Succinate dehydrogenase, EC 1.3.5.1
   Flavin adenine dinucleotide reduced + Fumarate => Flavin adenine dinucleotide oxidized + Succinate  (cytosol)
   Genes: E1N14_RS13825 [WP_025011014_1] and sdhD [WP_025011016_1] and sdhC [WP_025011017_1] and WP_044734768.1

Subsystem: Citric Acid Cycle